Mast4
Organism: Mus musculus (translated from human by orthology)
Identifier: Q811L6
Protein name: Microtubule-associated serine/threonine-protein kinase 4

Regulation collected from pathway and interaction resources:
1. Atm (Serine-protein kinase ATM) acts on Mast4 [SPIKE; PMID 17525332]
2. Foxp3 (Forkhead box protein P3) regulates transcription of Mast4 [HTRIdb; PMID 20554955]
3. Phosphorylation at Ser1436 by Mapk1 [PhosphoSite]